Organism: Indolivaga macrotermitis. Proteins placed by automatic annotation (unreviewed entries).

Sub-pathway: AMP from IMP
Step 1 of 2: adenylosuccinate synthase (EC 6.3.4.4). Genes: purA (SAMN05444362_101462, A0A1M4TZ86)
  IMP + L-aspartate + GTP = N(6)-(1,2-dicarboxyethyl)-AMP + GDP + phosphate + 2 H(+) [RHEA:15753]
Step 2 of 2: adenylosuccinate lyase (EC 4.3.2.2). Genes: SAMN05444362_10841 (A0A1M5D1M1)
  N(6)-(1,2-dicarboxyethyl)-AMP = fumarate + AMP [RHEA:16853]
  (2S)-2-[5-amino-1-(5-phospho-beta-D-ribosyl)imidazole-4-carboxamido]succinate = 5-amino-1-(5-phospho-beta-D-ribosyl)imidazole-4-carboxamide + fumarate [RHEA:23920]

Pathway: AMP biosynthesis via de novo pathway (purine metabolism) in Indolivaga macrotermitis.
